GZMA: predicted functional interactions
Reactome functional interaction network. Organism: Homo sapiens.

GZMA has a predicted functional interaction (classifier score) with CCL4 (0.90), CCL5 (0.97), CCR5 (0.91), CD2 (0.96), CD48 (0.92), CD8A (0.95), CD96 (0.90), CST7 (0.91), CXCL9 (0.91), CXCR3 (0.90), CXCR6 (0.92), FASLG (0.91), GBP5 (0.91), GNLY (0.89), GZMB (0.95), GZMH (0.94), GZMK (0.94), ICOS (0.91), IL2RG (0.90), NKG7 (0.93), SLAMF6 (0.89), TRAC (0.96), TRBC1 (0.95), TRGC2 (0.89), ZAP70 (0.92).